Organism: Stachybotrys elegans. Proteins placed by automatic annotation (unreviewed entries).

Member: tetrahydrofolate synthase (EC 6.3.2.17). Genes: B0I35DRAFT_353040 (A0A8K0SQQ1), B0I35DRAFT_236068 (A0A8K0SR03), B0I35DRAFT_408752 (A0A8K0WRD5)
  (6S)-5,6,7,8-tetrahydrofolyl-(gamma-L-Glu)(n) + L-glutamate + ATP = (6S)-5,6,7,8-tetrahydrofolyl-(gamma-L-Glu)(n+1) + ADP + phosphate + H(+) [RHEA:10580]
Other members. Genes: B0I35DRAFT_421151 (A0A8K0SZM5)

Pathway: tetrahydrofolylpolyglutamate biosynthesis (cofactor biosynthesis) in Stachybotrys elegans.
